# CAD-Topo II-HMG 1-HMG 2-H1

Organism: Rattus norvegicus
Cofactors: Hydrogen

## Subunits
Carbamoyl-phosphate synthase [ammonia], mitochondrial (Cps1, UniProt P07756), EC 6.3.4.16. Involved in the urea cycle of ureotelic animals where the enzyme plays an important role in removing excess ammonia from the cell.
DNA topoisomerase 2-alpha (Top2a, UniProt P41516), EC 5.99.1.3. Control of topological states of DNA by transient breakage and subsequent rejoining of DNA strands. Topoisomerase II makes double-strand breaks. Essential during mitosis and meiosis for proper segregation of daughter chromosomes. May play a role in regulating the period length of ARNTL/BMAL1 transcriptional oscillation.
High mobility group protein B1 (Hmgb1, UniProt Q548R9). Multifunctional redox sensitive protein with various roles in different cellular compartments. In the nucleus is one of the major chromatin-associated non-histone proteins and acts as a DNA chaperone involved in replication, transcription, chromatin remodeling, V(D)J recombination, DNA repair and genome stability. Proposed to be an universal biosensor for nucleic acids. Promotes host inflammatory response to sterile and infectious signals and is involved in the coordination and integration of innate and adaptive immune responses. In the cytoplasm functions as sensor and/or chaperone for immunogenic nucleic acids implicating the activation of TLR9-mediated immune responses, and mediates autophagy. Acts as danger associated molecular pattern (DAMP) molecule that amplifies immune responses during tissue injury. Released to the extracellular environment can bind DNA, nucleosomes, IL-1 beta, CXCL12, AGER isoform 2/sRAGE, lipopolysaccharide (LPS) and lipoteichoic acid (LTA), and activates cells through engagement of multiple surface receptors. In the extracellular compartment fully reduced HMGB1 (released by necrosis) acts as a chemokine, disulfide HMGB1 (actively secreted) as a cytokine, and sulfonyl HMGB1 (released from apoptotic cells) promotes immunological tolerance (PubMed:23519706, PubMed:23446148, PubMed:23994764, PubMed:25048472). Has proangiogenic activity. May be involved in platelet activation. Binds to phosphatidylserine and phosphatidylethanolamide (PubMed:11154118). Bound to RAGE mediates signaling for neuronal outgrowth (PubMed:1885601, PubMed:2461949, PubMed:7592757, PubMed:12183440). May play a role in accumulation of expanded polyglutamine (polyQ) proteins.
High mobility group protein B2 (Hmgb2, UniProt Q5FVP0). Multifunctional protein with various roles in different cellular compartments. May act in a redox sensitive manner. In the nucleus is an abundant chromatin-associated non-histone protein involved in transcription, chromatin remodeling and V(D)J recombination and probably other processes (By similarity). Binds DNA with a preference to non-canonical DNA structures such as single-stranded DNA. Can bent DNA and enhance DNA flexibility by looping thus providing a mechanism to promote activities on various gene promoters by enhancing transcription factor binding and/or bringing distant regulatory sequences into close proximity. Involved in V(D)J recombination by acting as a cofactor of the RAG complex: acts by stimulating cleavage and RAG protein binding at the 23 bp spacer of conserved recombination signal sequences (RSS). Proposed to be involved in the innate immune response to nucleic acids by acting as a cytoplasmic promiscuous immunogenic DNA/RNA sensor which cooperates with subsequent discriminative sensing by specific pattern recognition receptors. In the extracellular compartment acts as a chemokine. Promotes proliferation and migration of endothelial cells implicating AGER/RAGE. Has antimicrobial activity in gastrointestinal epithelial tissues. Involved in inflammatory response to antigenic stimulus coupled with proinflammatory activity. May play a role in germ cell differentiation. Involved in modulation of neurogenesis probably by regulation of neural stem proliferation. Involved in articular cartilage surface maintenance implicating LEF1 and the Wnt/beta-catenin pathway (By similarity).

## Regulation
[ICAD:CAD protein] activates (+) CAD-Topo II-HMG 1-HMG 2-H1